Gut microbiome atlas model msp_0915c: Streptomycin biosynthesis
Organism: unclassified Candidatus Gastranaerophilales (metagenomic species pangenome msp_0915c)
3 reactions.
The model file names no subsystems; reactions are grouped by the subsystem or pathway that their identifiers have in BiGG, VMH, KEGG or MetaCyc, so a group may be only a fragment of its pathway.

reaction | equation | compartment | EC | gene rule | PMID
ATP:D-glucose 6-phosphotransferase | ATP + D-Glucose -> ADP + D-glucose-6-phosphate | cytosol | 2.7.1.1, 2.7.1.2 | - | -
myo-Inositol:NAD+ 2-oxidoreductase | NADH + H+ + 2-Inosose -> NAD + L-Inositol | cytosol | 1.1.1.18 | - | -
dTDPglucose 4,6-hydro-lyase | dTDPglucose -> H2O + dTDP-4-oxo-6-deoxy-D-glucose | cytosol | 4.2.1.46 | - | -